A KEGG organism pathway
Organism: Bison bison bison (American bison) (Eukaryotes > Animals > Mammals > Artiodactyla)
Derived from the reference map by orthology, which does not show that the pathway is active here.

## Interactions and regulation (reference wiring, genes placed by orthology)
  Key: -> activation, -| inhibition, => induced expression, =| repressed expression, --- binding, -+- dissociation, ..> indirect effect, -/- lost interaction, ... state change.
  DRD2/CNR1 -> GNAI3 group (GNAI3, GNAI1, GNAI2, GNAO1)
  Calcium cation --- CALML4 group (CALML4, CALML5, CALML3, CALM2, CALM1, CALML6, CALM3, 104998408 [CALM])
  CALML4 group -> ADCY1 group (ADCY1, ADCY2, ADCY3, ADCY4, ADCY5, ADCY6, ADCY7, ADCY8, ADCY9)
  ADCY1 group -> 3',5'-Cyclic AMP
  3',5'-Cyclic AMP -> RAPGEF3/RAPGEF4
  RAPGEF3/RAPGEF4 -> RAP1A/RAP1B
  MRAS -| RAPGEF5
  RAPGEF5 -> RAP1A/RAP1B
  GDP --- RAP1A/RAP1B
  DOCK4 -> RAP1A/RAP1B
  RAP1GAP -> RAP1A/RAP1B
  RAP1A/RAP1B -> APBB1IP; ARAP3; SRC; the complex of VAV1/VAV3/VAV2 + TIAM1; AFDN; KRIT1; RGS14; RASSF5; PRKD3/PRKD1/PRKD2; BRAF; MAP2K3/MAP2K6; PIK3CD group (PIK3CD, PIK3CA, PIK3CB, PIK3R3, PIK3R1, 104992716 [PIK3R1_2_3]); PLCE1
  RAP1A/RAP1B -| RALGDS
  RALGDS -> RALA/RALB; RAC1/RAC2/RAC3
  ARAP3 -> RHOA
  RHOA -> ACTB/ACTG1
  APBB1IP -> TLN2/TLN1; PFN4 group (PFN4, PFN3, PFN1, PFN2, 104994818 [PFN]); VASP/ENAH/EVL
  TLN2/TLN1 -> ITGA2B/ITGB3
  VASP/ENAH/EVL -> ACTB/ACTG1
  PFN4 group -> ACTB/ACTG1
  SRC -> CDC42
  CDC42 -> ACTB/ACTG1; the complex of PRKCZ/PRKCI + PARD6B group (PARD6B, PARD6A, PARD6G, 104998870 [PARD6]) + PARD3
  RASSF5 -> ITGAL group (ITGAL, ITGAM, ITGB2, ITGB1)
  RGS14 -> ITGAL group
  KRIT1 -> CTNNB1
  CTNNB1 -> CDH1
  AFDN -> CTNND1
  AFDN -| SIPA1
  SIPA1 -> RAP1A/RAP1B
  CTNND1 -> CDH1
  the complex of VAV1/VAV3/VAV2 + TIAM1 -> RAC1/RAC2/RAC3
  RAC1/RAC2/RAC3 -> the complex of PRKCZ/PRKCI + PARD6B group + PARD3
  PIK3CD group -> AKT2 group (AKT2, 104986245 [AKT], 104989637 [AKT], 105003597 [AKT])
  MAP2K3/MAP2K6 -> MAPK12 group (MAPK12, MAPK11, MAPK14, MAPK13)
  BRAF -> MAP2K1/MAP2K2
  MAP2K1/MAP2K2 -> MAPK3/104995620 [ERK] (phosphorylation)
  PRKD3/PRKD1/PRKD2 -> ITGAL group
  F2R group (F2R, F2RL3, P2RY1, LPAR1, LPAR2, LPAR3, LPAR4, LPAR5, ADORA2B) -> 104989972 [GNAS]/104989974 [GNAS]; GNAQ
  GNAQ -> PLCB4 group (PLCB4, PLCB1, PLCB3, PLCB2)
  PLCB4 group -> Diacylglycerol; Calcium cation
  Calcium cation -> RASGRP2
  RASGRP2 -> RAP1A/RAP1B
  Diacylglycerol -> RASGRP3
  RASGRP3 -> RAP1A/RAP1B
  104989972 [GNAS]/104989974 [GNAS] -> ADCY1 group
  SIPA1L1 -> RAP1A/RAP1B
  SIPA1L2 -> RAP1A/RAP1B
  EGF group (EGF, FGF1, FGF2, FGF4, FGF3, FGF7, FGF22, FGF6, FGF17, FGF5, FGF9, FGF18, FGF10, FGF20, FGF8, FGF19, FGF21, FGF23, NGF, IGF1, PDGFA, PDGFB, PDGFC, PDGFD, CSF1, KITLG, VEGFA, VEGFB, PGF, VEGFC, VEGFD, HGF, ANGPT1, ANGPT2, ANGPT4, EFNA1, EFNA3, EFNA4, EFNA2, 104988876 [FGF]) -> EGFR group (EGFR, FGFR1, FGFR2, FGFR3, FGFR4, NGFR, INSR, IGF1R, PDGFRA, PDGFRB, CSF1R, KIT, FLT1, FLT4, KDR, MET, TEK, EPHA2)
  EGFR group -> PLCB4 group; CRKL/CRK
  CRKL/CRK -> RAPGEF1
  RAPGEF1 -> RAP1A/RAP1B
  CDH1 -> RAPGEF1
  BCAR1 -> CRKL/CRK
  104983199 [TRBV]/104999482 [TRBV] -> LAT
  LAT -> the complex of LCP2 + FYB1 + SKAP1
  CTNNB1 -> MAGI1/MAGI2/MAGI3
  MAGI1/MAGI2/MAGI3 -> RAPGEF2/104997593 [RAPGEF6]
  RAPGEF2/104997593 [RAPGEF6] -> RAP1A/RAP1B
  PLCG1 -> Diacylglycerol; Calcium cation
  Diacylglycerol -> PRKCA/PRKCB/PRKCG
  PRKCA/PRKCB/PRKCG -> PRKD3/PRKD1/PRKD2
  PRKD3/PRKD1/PRKD2 -> RAP1A/RAP1B
  the complex of LCP2 + SKAP1 -> RAP1A/RAP1B
  GTP --- RAP1A/RAP1B
  HRAS/KRAS/NRAS -> BRAF; RAF1; PLCE1
  HRAS/KRAS/NRAS --- GTP
  RAF1 -> MAP2K1/MAP2K2

## Genes
  PIK3CD (104996058): phosphatidylinositol 4,5-bisphosphate 3-kinase catalytic subunit delta isoform [K00922; EC 2.7.1.153]
  PIK3CA (104999978): phosphatidylinositol 4,5-bisphosphate 3-kinase catalytic subunit alpha isoform [K00922; EC 2.7.1.153]
  PIK3CB (105001799): phosphatidylinositol 4,5-bisphosphate 3-kinase catalytic subunit beta isoform [K00922; EC 2.7.1.153]
  PLCG1 (104980493): LOW QUALITY PROTEIN: 1-phosphatidylinositol 4,5-bisphosphate phosphodiesterase gamma-1 [K01116; EC 3.1.4.11]
  CTNNB1 (104985336): catenin beta-1 [K02105]
  CALML4 (104984663): calmodulin-like protein 4 isoform X1 [K02183]
  CALML5 (104985977): calmodulin-like protein 5 [K02183]
  CALML3 (104986156): calmodulin-like protein 3 [K02183]
  CALM2 (104987616): calmodulin [K02183]
  CALM1 (104992321): calmodulin [K02183]
  CALML6 (104996088): LOW QUALITY PROTEIN: calmodulin-like protein 6 [K02183]
  CALM3 (104997723): calmodulin [K02183]
  104998408: calmodulin-alpha-like [K02183]
  NGF (104981573): beta-nerve growth factor [K02582]
  NGFR (104990600): LOW QUALITY PROTEIN: tumor necrosis factor receptor superfamily member 16 [K02583]
  104992716: phosphoinositide-3-kinase regulatory subunit alpha/beta/delta [K02649]
  PIK3R3 (104994333): phosphatidylinositol 3-kinase regulatory subunit gamma isoform X1 [K02649]
  PIK3R1 (104998445): phosphatidylinositol 3-kinase regulatory subunit alpha isoform X1 [K02649]
  PRKCA (105000525): protein kinase C alpha type [K02677; EC 2.7.11.13]
  HRAS (105003692): GTPase HRas [K02833]
  F2R (104994159): proteinase-activated receptor 1 [K03914]
  DRD2 (104981322): D(2) dopamine receptor isoform X1 [K04145]
  F2RL3 (104992659): LOW QUALITY PROTEIN: proteinase-activated receptor 4 [K04236]
  PARD3 (105002984): partitioning defective 3 homolog isoform X1 [K04237]
  ADORA2B (104990684): adenosine receptor A2b [K04267]
  P2RY1 (104985315): P2Y purinoceptor 1 [K04270]
  LPAR4 (104982921): lysophosphatidic acid receptor 4 [K04275]
  CNR1 (104984773): cannabinoid receptor 1 isoform X1 [K04277]
  LPAR1 (104991173): lysophosphatidic acid receptor 1 [K04289]
  LPAR2 (104993843): lysophosphatidic acid receptor 2 [K04291]
  LPAR3 (105003263): lysophosphatidic acid receptor 3 [K04294]
  RAPGEF4 (104991386): Rap guanine nucleotide exchange factor 4 [K04351]
  RAP1A (104981626): ras-related protein Rap-1A [K04353]
  EGF (105002073): LOW QUALITY PROTEIN: pro-epidermal growth factor [K04357]
  FGF4 (104986929): fibroblast growth factor 4 [K04358]
  FGF3 (104987053): LOW QUALITY PROTEIN: fibroblast growth factor 3 [K04358]
  FGF7 (104988255): fibroblast growth factor 7 [K04358]
  104988876: fibroblast growth factor [K04358]
  FGF22 (104991914): LOW QUALITY PROTEIN: fibroblast growth factor 22 [K04358]
  FGF6 (104992215): fibroblast growth factor 6 [K04358]
  FGF17 (104992537): fibroblast growth factor 17 [K04358]
  FGF5 (104992905): fibroblast growth factor 5 [K04358]
  FGF9 (104996813): fibroblast growth factor 9 [K04358]
  FGF18 (104996912): fibroblast growth factor 18 [K04358]
  FGF10 (104997987): fibroblast growth factor 10 [K04358]
  FGF20 (105001963): fibroblast growth factor 20 [K04358]
  FGF8 (105002795): fibroblast growth factor 8 [K04358]
  PDGFA (104987448): platelet-derived growth factor subunit A [K04359]
  EGFR (104990172): epidermal growth factor receptor [K04361; EC 2.7.10.1]
  FGFR1 (104987781): fibroblast growth factor receptor 1 [K04362; EC 2.7.10.1]
  PDGFRA (105002851): platelet-derived growth factor receptor alpha [K04363; EC 2.7.10.1]
  BRAF (104999381): serine/threonine-protein kinase B-raf isoform X1 [K04365; EC 2.7.11.1]
  RAF1 (105004742): RAF proto-oncogene serine/threonine-protein kinase [K04366; EC 2.7.11.1]
  MAP2K1 (104984678): dual specificity mitogen-activated protein kinase kinase 1 isoform X1 [K04368; EC 2.7.12.2]
  MAP2K2 (104979900): dual specificity mitogen-activated protein kinase kinase 2 [K04369; EC 2.7.12.2]
  MAPK3 (104986748): mitogen-activated protein kinase 3 [K04371; EC 2.7.11.24]
  104995620: mitogen-activated protein kinase 1 [K04371; EC 2.7.11.24]
  RAC1 (104992794): ras-related C3 botulinum toxin substrate 1 [K04392]
  CDC42 (104981087): cell division control protein 42 homolog [K04393]
  MAP2K3 (104990647): dual specificity mitogen-activated protein kinase kinase 3 [K04432; EC 2.7.12.2]
  MAP2K6 (105000295): dual specificity mitogen-activated protein kinase kinase 6 isoform X1 [K04433; EC 2.7.12.2]
  CRKL (104982909): crk-like protein [K04438]
  CRK (105003906): adapter molecule crk [K04438]
  MAPK12 (104981967): mitogen-activated protein kinase 12 [K04441; EC 2.7.11.24]
  MAPK11 (104981977): mitogen-activated protein kinase 11 [K04441; EC 2.7.11.24]
  MAPK14 (104994938): mitogen-activated protein kinase 14 isoform X1 [K04441; EC 2.7.11.24]
  MAPK13 (104994939): mitogen-activated protein kinase 13 [K04441; EC 2.7.11.24]
  104986245: RAC-gamma serine/threonine-protein kinase-like [K04456; EC 2.7.11.1]
  104989637: RAC-alpha serine/threonine-protein kinase-like [K04456; EC 2.7.11.1]
  AKT2 (104995356): RAC-beta serine/threonine-protein kinase [K04456; EC 2.7.11.1]
  105003597: RAC-gamma serine/threonine-protein kinase [K04456; EC 2.7.11.1]
  RHOA (104997209): transforming protein RhoA [K04513]
  INSR (104979781): insulin receptor isoform X1 [K04527; EC 2.7.10.1]
  GNAO1 (105004321): guanine nucleotide-binding protein G(o) subunit alpha isoform X1 [K04534]
  GNAI3 (104981671): guanine nucleotide-binding protein G(k) subunit alpha [K04630]
  GNAI1 (104994506): guanine nucleotide-binding protein G(i) subunit alpha-1 isoform X1 [K04630]
  GNAI2 (104997186): guanine nucleotide-binding protein G(i) subunit alpha-2 [K04630]
  104989972: guanine nucleotide-binding protein G(s) subunit alpha isoforms short isoform X1 [K04632]
  104989974: neuroendocrine secretory protein 55 [K04632]
  GNAQ (104996774): guanine nucleotide-binding protein G(q) subunit alpha isoform X1 [K04634]
  IGF1R (104992840): LOW QUALITY PROTEIN: insulin-like growth factor 1 receptor [K05087; EC 2.7.10.1]
  PDGFRB (104996312): platelet-derived growth factor receptor beta isoform X1 [K05089; EC 2.7.10.1]
  CSF1R (104996310): macrophage colony-stimulating factor 1 receptor [K05090; EC 2.7.10.1]
  KIT (105002847): mast/stem cell growth factor receptor Kit isoform X1 [K05091; EC 2.7.10.1]
  FGFR2 (105002554): fibroblast growth factor receptor 2 isoform X1 [K05093; EC 2.7.10.1]
  FGFR3 (104983412): LOW QUALITY PROTEIN: fibroblast growth factor receptor 3 [K05094; EC 2.7.10.1]
  FGFR4 (104993343): fibroblast growth factor receptor 4 [K05095; EC 2.7.10.1]
  FLT1 (104996840): vascular endothelial growth factor receptor 1 [K05096; EC 2.7.10.1]
  FLT4 (104989301): LOW QUALITY PROTEIN: vascular endothelial growth factor receptor 3 [K05097; EC 2.7.10.1]
  KDR (105002846): vascular endothelial growth factor receptor 2 [K05098; EC 2.7.10.1]
  MET (104981942): hepatocyte growth factor receptor isoform X1 [K05099; EC 2.7.10.1]
  EPHA2 (104984171): ephrin type-A receptor 2 [K05103; EC 2.7.10.1]
  TEK (104998255): angiopoietin-1 receptor isoform X1 [K05121; EC 2.7.10.1]
  GRIN1 (104985586): LOW QUALITY PROTEIN: glutamate receptor ionotropic, NMDA 1 [K05208]
  GRIN2A (104996405): glutamate receptor ionotropic, NMDA 2A isoform X1 [K05209]
  GRIN2B (105002184): glutamate receptor ionotropic, NMDA 2B [K05210]
  VEGFA (105005203): vascular endothelial growth factor A isoform X1 [K05448]
  VEGFC (104981040): vascular endothelial growth factor C [K05449]
  VEGFD (104994019): vascular endothelial growth factor D [K05449]
  PDGFC (104985766): platelet-derived growth factor C [K05450]
  PDGFD (104987815): platelet-derived growth factor D [K05450]
  CSF1 (104981661): macrophage colony-stimulating factor 1 isoform X1 [K05453]
  IGF1 (104998318): insulin-like growth factor I isoform X1 [K05459]
  HGF (104994516): hepatocyte growth factor isoform X1 [K05460]
  KITLG (104982643): kit ligand [K05461]
  EFNA1 (104987413): ephrin-A1 [K05462]
  EFNA3 (104987414): ephrin-A3 [K05462]
  EFNA4 (104987415): ephrin-A4 isoform X1 [K05462]
  EFNA2 (104991946): ephrin-A2 [K05462]
  ANGPT1 (105005461): angiopoietin-1 [K05465]
  ANGPT2 (104998747): angiopoietin-2 [K05466]
  ANGPT4 (104990016): angiopoietin-4 [K05467]
  MAGI2 (104994504): LOW QUALITY PROTEIN: membrane-associated guanylate kinase, WW and PDZ domain-containing protein 2 [K05629]
  MAGI1 (104997052): membrane-associated guanylate kinase, WW and PDZ domain-containing protein 1 isoform X1 [K05631]
  CDH1 (104996661): cadherin-1 [K05689]
  CTNND1 (104984027): catenin (cadherin-associated protein), delta 1 [K05690]
  ACTB (104992781): actin, cytoplasmic 1 [K05692]
  ACTG1 (105000428): LOW QUALITY PROTEIN: actin, cytoplasmic 2 [K05692]
  AFDN (105002229): afadin [K05702]
  SRC (104980465): proto-oncogene tyrosine-protein kinase Src [K05704; EC 2.7.10.2]
  ITGAL (104986661): integrin alpha-L [K05718]
  ITGB1 (105002990): integrin beta-1 isoform X1 [K05719]
  BCAR1 (104996481): breast cancer anti-estrogen resistance protein 1 [K05726]
  VAV1 (104979739): LOW QUALITY PROTEIN: proto-oncogene vav [K05730]
  VAV3 (104981704): guanine nucleotide exchange factor VAV3 isoform X1 [K05730]
  VAV2 (104983330): guanine nucleotide exchange factor VAV2 [K05730]
  TIAM1 (105004638): T-lymphoma invasion and metastasis-inducing protein 1 [K05731]
  ENAH (104997887): enabled [K05746]
  PFN4 (104989025): profilin-4 isoform X1 [K05759]
  PFN3 (104993331): profilin-3 [K05759]
  PFN1 (104993965): profilin-1 [K05759]
  104994818: profilin-2-like [K05759]
  PFN2 (105001836): profilin-2 [K05759]
  PLCB4 (104984484): 1-phosphatidylinositol 4,5-bisphosphate phosphodiesterase beta-4 isoform X1 [K05858; EC 3.1.4.11]
  PLCB1 (104984486): 1-phosphatidylinositol 4,5-bisphosphate phosphodiesterase beta-1 [K05858; EC 3.1.4.11]
  PLCB3 (104987189): 1-phosphatidylinositol 4,5-bisphosphate phosphodiesterase beta-3 isoform X1 [K05858; EC 3.1.4.11]
  PLCB2 (104994462): 1-phosphatidylinositol 4,5-bisphosphate phosphodiesterase beta-2 [K05858; EC 3.1.4.11]
  PLCE1 (104990190): 1-phosphatidylinositol 4,5-bisphosphate phosphodiesterase epsilon-1 isoform X1 [K05860; EC 3.1.4.11]
  PRKCI (104985188): protein kinase C iota type [K06069; EC 2.7.11.13]
  PRKD3 (104987583): serine/threonine-protein kinase D3 [K06070; EC 2.7.11.13]
  PRKD1 (104991069): serine/threonine-protein kinase D1 [K06070; EC 2.7.11.13]
  PRKD2 (104997726): serine/threonine-protein kinase D2 isoform X1 [K06070; EC 2.7.11.13]
  PARD6B (104985084): partitioning defective protein 6 [K06093]
  PARD6A (104996690): partitioning defective protein 6 [K06093]
  104998870: partitioning defective protein 6 [K06093]
  PARD6G (104999551): partitioning defective protein 6 [K06093]
  MAGI3 (104981602): membrane-associated guanylate kinase-related [K06112]
  TLN2 (104989188): talin-2 isoform X1 [K06271]
  TLN1 (104993011): talin-1 [K06271]
  VASP (104997703): vasodilator-stimulated phosphoprotein isoform X1 [K06274]
  RAPGEF1 (105000874): Rap guanine nucleotide exchange factor 1 [K06277]
  ITGAM (104986687): integrin alpha-M [K06461]
  ITGB2 (104984916): integrin beta-2 [K06464]
  ITGA2B (104982983): integrin alpha-IIb isoform X1 [K06476]
  ITGB3 (105000519): integrin beta-3 isoform X1 [K06493]
  LCP2 (104999097): lymphocyte cytosolic protein 2 isoform X1 [K07361]
  LAT (104986605): linker for activation of T-cells family member 1 isoform X1 [K07362]
  KRAS (105000225): GTPase KRas isoform X1 [K07827]
  NRAS (104981582): GTPase NRas [K07828]
  MRAS (105001805): ras-related protein M-Ras [K07831]
  RALA (104980401): Ras-related protein Ral-A [K07834]
  RALB (105003573): Ras-related protein Ral-B [K07835]
  RAP1B (104989774): ras-related protein Rap-1b [K07836]
  RAC2 (105003447): ras-related C3 botulinum toxin substrate 2 [K07860]
  RAC3 (105000595): ras-related C3 botulinum toxin substrate 3 [K07861]
  SIPA1 (104987083): signal-induced proliferation-associated gene 1 [K08013]
  RAPGEF3 (104986831): rap guanine nucleotide exchange factor 3 [K08014]
  RASSF5 (104998824): Ras association domain-containing protein 5 [K08015]
  RAPGEF2 (104985761): Rap guanine nucleotide exchange factor 2 [K08018]
  RAPGEF5 (104987932): Rap guanine nucleotide exchange factor 5 [K08019]
  104997593: Rap guanine nucleotide exchange factor 6 [K08020]
  ADCY1 (104980414): adenylate cyclase type 1 [K08041; EC 4.6.1.1]
  ADCY2 (105001032): adenylate cyclase type 2 [K08042; EC 4.6.1.1]
  ADCY3 (104989034): adenylate cyclase type 3 [K08043; EC 4.6.1.1]
  ADCY4 (104982045): adenylate cyclase type 4 isoform X1 [K08044; EC 4.6.1.1]
  ADCY5 (104984593): adenylate cyclase type 5 [K08045; EC 4.6.1.1]
  ADCY6 (105001683): adenylate cyclase type 6 [K08046; EC 4.6.1.1]
  ADCY7 (104999563): adenylate cyclase type 7 [K08047; EC 4.6.1.1]
  ADCY8 (104991731): LOW QUALITY PROTEIN: adenylate cyclase type 8 [K08048; EC 4.6.1.1]
  ADCY9 (104988909): adenylate cyclase type 9 [K08049; EC 4.6.1.1]
  LPAR5 (104992190): lysophosphatidic acid receptor 5 [K08390]
  RALGDS (105000869): ral guanine nucleotide dissociation stimulator [K08732]
  104983199: T-cell receptor beta chain V region [K10785]
  104999482: T-cell receptor beta chain V region [K10785]
  RASGRP2 (104987195): RAS guanyl-releasing protein 2 [K12361]
  RASGRP3 (104980950): ras guanyl-releasing protein 3 isoform X1 [K12362]
  ARAP3 (104996240): Arf-GAP with Rho-GAP domain, ANK repeat and PH domain-containing protein 3 [K12490]
  THBS1 (104994392): thrombospondin-1 [K16857]
  VEGFB (104987248): vascular endothelial growth factor B [K16858]
  PGF (105000064): placenta growth factor isoform X1 [K16859]
  PDGFB (104992296): platelet-derived growth factor subunit B isoform X1 [K17386]
  DOCK4 (104981917): dedicator of cytokinesis protein 4 [K17697]
  FYB1 (104998534): FYN binding protein [K17698]
  SKAP1 (104990831): src kinase associated phosphoprotein 1 [K17699]
  RAP1GAP (104981230): RAP1 GTPase activating protein 1 [K17700]
  SIPA1L1 (104993423): signal-induced proliferation-associated 1 like protein 1 [K17701]
  SIPA1L2 (104987581): signal-induced proliferation-associated 1 like protein 2 [K17702]
  SIPA1L3 (104995432): signal-induced proliferation-associated 1 like protein 3 [K17703]
  APBB1IP (105003082): amyloid beta A4 precursor protein-binding family B member 1-interacting protein [K17704]
  KRIT1 (104988465): Krev interaction trapped protein 1 [K17705]
  RGS14 (104993335): regulator of G-protein signaling 14 [K17706]
  FGF1 (104996248): fibroblast growth factor 1 isoform X1 [K18496]
  FGF2 (105003247): fibroblast growth factor 2 [K18497]
  PRKCZ (104995923): protein kinase C zeta type isoform X1 [K18952; EC 2.7.11.13]
  PRKCB (104986737): protein kinase C beta type [K19662; EC 2.7.11.13]
  PRKCG (105000236): protein kinase C gamma type [K19663; EC 2.7.11.13]
  FGF23 (104992344): fibroblast growth factor 23 [K22428]
  FGF21 (104995622): fibroblast growth factor 21 [K22429]
  FGF19 (104987054): fibroblast growth factor 19 [K22603]
  EVL (104997008): Ena/VASP-like protein [K23487]

Name of this pathway: Rap1 signaling pathway - Bison bison bison (American bison)
KEGG pathway bbis04015
Class: Environmental Information Processing > Signal transduction
